Subunit: MPLKIP
Organism: Homo sapiens

Predicted complexes listed under this subunit:
1. MPLKIP, DBR1 [hu.MAP2, hu.MAP3]